Organism: Oryza sativa ssp. japonica
Source: MapMan bin assignment (PLAZA 5.0)

Genes assigned to this bin (1):
- LOC4326152 (RING-box protein 1a)

MapMan bin: Protein homeostasis > ubiquitin-proteasome system > ubiquitin-fold protein conjugation > RUB/NEDD8 conjugation (neddylation) > RUB ligase E3 activities > RUB ligase E3 protein (RBX1)
Identifier: 19.2.2.3.4.1
Parent bin: Protein homeostasis > ubiquitin-proteasome system > ubiquitin-fold protein conjugation > RUB/NEDD8 conjugation (neddylation) > RUB ligase E3 activities
